Pathway: Glyoxylate and dicarboxylate metabolism - Candida orthopsilosis
KEGG pathway cot00630
Organism: Candida orthopsilosis (Eukaryotes > Fungi > Ascomycetes > Pichiomycetes)
Projected from a reference pathway through KEGG orthologs, so not all of it need apply to this organism.
Class: Metabolism > Carbohydrate metabolism

[Glyoxylate cycle (module M00012, complete in this genome)]
1) Acetyl-CoA + Oxaloacetate <=> Citrate. Citrate + CoA <=> Acetyl-CoA + H2O + Oxaloacetate (R00351, EC 2.3.3.1). Catalysed by citrate synthase: CORT_0A02060.
2) Citrate <=> cis-Aconitate. Citrate <=> cis-Aconitate + H2O (R01325, EC 4.2.1.3). Catalysed by aconitate hydratase: CORT_0D05820.
3) cis-Aconitate <=> Isocitrate. Isocitrate <=> cis-Aconitate + H2O (R01900, EC 4.2.1.3). Catalysed by aconitate hydratase: CORT_0D05820.
4) Isocitrate => Glyoxylate. Isocitrate <=> Succinate + Glyoxylate (R00479, EC 4.1.3.1). Catalysed by isocitrate/methylisocitrate lyase: CORT_0B06480.
5) Acetyl-CoA + Glyoxylate <=> (S)-Malate. (S)-Malate + CoA <=> Acetyl-CoA + H2O + Glyoxylate (R00472, EC 2.3.3.9). Catalysed by malate synthase: CORT_0A03920.
6) (S)-Malate <=> Oxaloacetate. (S)-Malate + NAD+ <=> Oxaloacetate + NADH + H+ (R00342, EC 1.1.1.37). Catalysed by malate dehydrogenase: CORT_0C03740, CORT_0E00500.

[Photorespiration (module M00532, partly present)]
1) D-Ribulose 1,5-bisphosphate => 2-Phosphoglycolate + 3-Phospho-D-glycerate. Reaction R03140. No gene is listed for this step.
2) 2-Phosphoglycolate => Glycolate. Reaction R01334. No gene is listed for this step.
3) Glycolate + Oxygen <=> Glyoxylate + Hydrogen peroxide. Reaction R00475. No gene is listed for this step.
4) Hydrogen peroxide => Oxygen. 2 Hydrogen peroxide <=> Oxygen + 2 H2O (R00009, EC 1.11.1.6). Catalysed by catalase: CORT_0A03860, CORT_0A03870, CORT_0A07150.
5) From the product of step 3: Glyoxylate + L-Glutamate => 2-Oxoglutarate + Glycine. Glycine + 2-Oxoglutarate <=> Glyoxylate + L-Glutamate (R00372, EC 2.6.1.44). Catalysed by alanine-glyoxylate transaminase / serine-glyoxylate transaminase / serine-pyruvate transaminase: CORT_0H02390.
Alternative to step 5: Glyoxylate => Glycine. L-Alanine + Glyoxylate <=> Pyruvate + Glycine (R00369, EC 2.6.1.44). Catalysed by alanine-glyoxylate transaminase / serine-glyoxylate transaminase / serine-pyruvate transaminase: CORT_0H02390.
6) Glycine => L-Serine. 5,10-Methylenetetrahydrofolate + Glycine + H2O <=> Tetrahydrofolate + L-Serine (R00945, EC 2.1.2.1). Catalysed by glycine hydroxymethyltransferase: CORT_0G03790, CORT_0H02330.
7) L-Serine + Glyoxylate <=> Hydroxypyruvate + Glycine (R00588, EC 2.6.1.45). Catalysed by alanine-glyoxylate transaminase / serine-glyoxylate transaminase / serine-pyruvate transaminase: CORT_0H02390.
8) Hydroxypyruvate => D-Glycerate. D-Glycerate + NAD+ <=> Hydroxypyruvate + NADH + H+ (R01388, EC 1.1.1.26). Catalysed by glyoxylate reductase: CORT_0C06960.
9) D-Glycerate => 3-Phospho-D-glycerate. ATP + D-Glycerate <=> ADP + 3-Phospho-D-glycerate (R01514, EC 2.7.1.31). Catalysed by D-glycerate 3-kinase: CORT_0D01130.
10) From the product of step 7: Glycine => Ammonia. Glycine + Tetrahydrofolate + NAD+ <=> 5,10-Methylenetetrahydrofolate + Ammonia + CO2 + NADH + H+ (R01221, EC 1.4.1.27). Catalysed by glycine cleavage system P protein (glycine dehydrogenase): CORT_0A06430; dihydrolipoyl dehydrogenase: CORT_0D06080; glycine cleavage system T protein (aminomethyltransferase): CORT_0F02900; glycine cleavage system H protein: CORT_0D01600.

[Further reactions]
Acetyl-CoA => Acetoacetyl-CoA. 2 Acetyl-CoA <=> CoA + Acetoacetyl-CoA (R00238, EC 2.3.1.9). Catalysed by acetyl-CoA C-acetyltransferase: CORT_0A12110.
Formate <=> CO2. Formate + NAD+ <=> H+ + CO2 + NADH (R00519, EC 1.17.1.9). Catalysed by formate dehydrogenase: CORT_0D03540, CORT_0D03560.
Glycolate <=> Glyoxylate. Glycolate + NAD+ <=> Glyoxylate + NADH + H+ (R00717, EC 1.1.1.26). Catalysed by glyoxylate reductase: CORT_0C06960.
L-Glutamate => L-Glutamine. ATP + L-Glutamate + Ammonia <=> ADP + Orthophosphate + L-Glutamine (R00253, EC 6.3.1.2). Catalysed by glutamine synthetase: CORT_0D03450.
Acetate => Acetyl-CoA. ATP + Acetate + CoA <=> AMP + Diphosphate + Acetyl-CoA (R00235, EC 6.2.1.1). Catalysed by acetyl-CoA synthetase: CORT_0B08170, CORT_0C05220.
N-Formylderivatives => Formate. Formamide + H2O <=> Formate + Ammonia (R00524, EC 3.5.1.49). Catalysed by formamidase: CORT_0C04340.
N-Formylderivatives => Formate. L-Formylkynurenine + H2O <=> Formate + L-Kynurenine (R01959, EC 3.5.1.9). Catalysed by kynurenine formamidase: CORT_0G00650.

[Modules complete in this genome]
Glyoxylate cycle (M00012)
Glycine cleavage system (M00621)
